Organism: Cellulomonas hominis. Proteins placed by automatic annotation (unreviewed entries).

Sub-pathway: GDP-L-fucose from GDP-alpha-D-mannose
Step 2 of 2: GDP-L-fucose synthase (EC 1.1.1.271). Genes: fcl (CHO01_34870, A0A511FGN0)
  GDP-beta-L-fucose + NADP(+) = GDP-4-dehydro-alpha-D-rhamnose + NADPH + H(+) [RHEA:18885]

Pathway: GDP-L-fucose biosynthesis via de novo pathway (nucleotide-sugar biosynthesis) in Cellulomonas hominis.
